Glycerophospholipid metabolism in Sulfurovum indicum

Class: Membrane lipid metabolism. Proteins placed by automatic annotation (unreviewed entries).

Member: glycerol-3-phosphate dehydrogenase [NAD(P)(+)] (EC 1.1.1.94); glycerol-3-phosphate dehydrogenase (NAD(+)) (EC 1.1.1.8). Genes: gpsA (IMZ28_04105, A0A7M1S6Q6)
  sn-glycerol 3-phosphate + NAD(+) = dihydroxyacetone phosphate + NADH + H(+) [RHEA:11092]
  sn-glycerol 3-phosphate + NADP(+) = dihydroxyacetone phosphate + NADPH + H(+) [RHEA:11096]
